Thiamine metabolism - Corynebacterium efficiens
KEGG pathway cef00730
Organism: Corynebacterium efficiens (Prokaryotes > Bacteria > Actinomycetota > Corynebacterium)
Genes are placed on KEGG's reference pathway by orthology. The organism may not use every step.
Class: Metabolism > Metabolism of cofactors and vitamins

Thiamine salvage pathway, HMP/HET => TMP (module M00899, complete in this genome):
(1) 5-(2-Hydroxyethyl)-4-methylthiazole => 4-Methyl-5-(2-phosphooxyethyl)thiazole. ATP + 5-(2-Hydroxyethyl)-4-methylthiazole <=> ADP + 4-Methyl-5-(2-phosphooxyethyl)thiazole (R04448, EC 2.7.1.50). Catalysed by hydroxyethylthiazole kinase: CE1592.
(2) New starting compound: 4-Amino-5-hydroxymethyl-2-methylpyrimidine => 4-Amino-2-methyl-5-(phosphooxymethyl)pyrimidine. ATP + 4-Amino-5-hydroxymethyl-2-methylpyrimidine <=> ADP + 4-Amino-2-methyl-5-(phosphooxymethyl)pyrimidine (R03471, EC 2.7.1.49). Catalysed by hydroxymethylpyrimidine kinase / phosphomethylpyrimidine kinase / thiamine-phosphate diphosphorylase: CE1591.
(3) 4-Amino-2-methyl-5-(phosphooxymethyl)pyrimidine => 4-Amino-5-hydroxymethyl-2-methylpyrimidine diphosphate. ATP + 4-Amino-2-methyl-5-(phosphooxymethyl)pyrimidine <=> ADP + 4-Amino-5-hydroxymethyl-2-methylpyrimidine diphosphate (R04509, EC 2.7.4.7). Catalysed by hydroxymethylpyrimidine kinase / phosphomethylpyrimidine kinase / thiamine-phosphate diphosphorylase: CE1591.
(4) 4-Amino-5-hydroxymethyl-2-methylpyrimidine diphosphate + 4-Methyl-5-(2-phosphooxyethyl)thiazole => Thiamin monophosphate. 4-Amino-5-hydroxymethyl-2-methylpyrimidine diphosphate + 4-Methyl-5-(2-phosphooxyethyl)thiazole <=> Diphosphate + Thiamin monophosphate (R03223, EC 2.5.1.3). Catalysed by thiamine-phosphate pyrophosphorylase: CE1933; hydroxymethylpyrimidine kinase / phosphomethylpyrimidine kinase / thiamine-phosphate diphosphorylase: CE1591.

Thiamine biosynthesis, prokaryotes, AIR (+ DXP/glycine) => TMP/TPP (module M00895, partly present):
(1) Sulfur-carrier protein => Adenylyl-[sulfur-carrier protein]. Reaction R07459. No gene is listed for this step.
(2) Adenylyl-[sulfur-carrier protein] => Thiocarboxy-[sulfur-carrier protein]. Reaction R07461. No gene is listed for this step.
(3) New starting compound: Glycine => Iminoglycine. Glycine + Oxygen <=> Iminoglycine + Hydrogen peroxide (R07463, EC 1.4.3.19). Catalysed by glycine oxidase: CE1934.
(4) 1-Deoxy-D-xylulose 5-phosphate + Iminoglycine + Thiocarboxy-[sulfur-carrier protein] => 2-[(2R,5Z)-2-Carboxy-4-methylthiazol-5(2H)-ylidene]ethyl phosphate. 1-Deoxy-D-xylulose 5-phosphate + Iminoglycine + Thiocarboxy-[sulfur-carrier protein] <=> 2-[(2R,5Z)-2-Carboxy-4-methylthiazol-5(2H)-ylidene]ethyl phosphate + Sulfur-carrier protein + 2 H2O (R10247, EC 2.8.1.10). Catalysed by thiazole synthase: CE1936.
(5) 2-[(2R,5Z)-2-Carboxy-4-methylthiazol-5(2H)-ylidene]ethyl phosphate => 2-(2-Carboxy-4-methylthiazol-5-yl)ethyl phosphate. Reaction R09977. No gene is listed for this step.
(6) New starting compound: Aminoimidazole ribotide => 4-Amino-2-methyl-5-(phosphooxymethyl)pyrimidine. Aminoimidazole ribotide + S-Adenosyl-L-methionine <=> 4-Amino-2-methyl-5-(phosphooxymethyl)pyrimidine + 5'-Deoxyadenosine + L-Methionine + Formate + CO (R03472, EC 4.1.99.17). Catalysed by phosphomethylpyrimidine synthase: CE1407.
(7) 4-Amino-2-methyl-5-(phosphooxymethyl)pyrimidine => 4-Amino-5-hydroxymethyl-2-methylpyrimidine diphosphate. Reaction R04509 (CE1591), as in step 3 of module M00899.
(8) 4-Amino-5-hydroxymethyl-2-methylpyrimidine diphosphate + 2-(2-Carboxy-4-methylthiazol-5-yl)ethyl phosphate => Thiamin monophosphate. 4-Amino-5-hydroxymethyl-2-methylpyrimidine diphosphate + 2-(2-Carboxy-4-methylthiazol-5-yl)ethyl phosphate <=> Thiamin monophosphate + Diphosphate + CO2 (R10712, EC 2.5.1.3). Catalysed by thiamine-phosphate pyrophosphorylase: CE1933; hydroxymethylpyrimidine kinase / phosphomethylpyrimidine kinase / thiamine-phosphate diphosphorylase: CE1591.
(9) Thiamin monophosphate => Thiamin diphosphate. ATP + Thiamin monophosphate <=> ADP + Thiamin diphosphate (R00617, EC 2.7.4.16). Catalysed by thiamine-monophosphate kinase: CE1435.

Further reactions:
* Thiamin monophosphate => Thiamine. Thiamin monophosphate + H2O <=> Thiamine + Orthophosphate (R02135, EC 3.1.3.1, 3.1.3.100). Catalysed by alkaline phosphatase: CE1217; ribosome biogenesis GTPase / thiamine phosphate phosphatase: CE0778.
* Thiamin diphosphate => Thiamin monophosphate. Thiamin diphosphate + H2O <=> Thiamin monophosphate + Orthophosphate (R00615, EC 3.6.1.-). Catalysed by ribosome biogenesis GTPase / thiamine phosphate phosphatase: CE0778.
* Thiamin diphosphate => Thiamin triphosphate. Thiamin diphosphate + ADP <=> Thiamin triphosphate + AMP (R11319, EC 2.7.4.3). Catalysed by adenylate kinase: CE0565.
* D-Glyceraldehyde 3-phosphate + Pyruvate => 1-Deoxy-D-xylulose 5-phosphate. Pyruvate + D-Glyceraldehyde 3-phosphate <=> 1-Deoxy-D-xylulose 5-phosphate + CO2 (R05636, EC 2.2.1.7). Catalysed by 1-deoxy-D-xylulose-5-phosphate synthase: CE1796.
* [Enzyme]-cysteine + L-Cysteine => [Enzyme]-S-sulfanylcysteine. [Enzyme]-cysteine + L-Cysteine <=> [Enzyme]-S-sulfanylcysteine + L-Alanine (R07460, EC 2.8.1.7). Catalysed by cysteine desulfurase: CE1114, CE1330.

Compounds on the reference map, across all species:
NAD+; Pyridoxal phosphate; Pyruvate; Glycine; Thiamin diphosphate; L-Tyrosine; L-Cysteine; D-Glyceraldehyde 3-phosphate; Thiamine; Thiamin monophosphate; 4-Amino-5-hydroxymethyl-2-methylpyrimidine; Thiamine acetic acid; Thiamin triphosphate; Aminoimidazole ribotide; 5-(2-Hydroxyethyl)-4-methylthiazole; 4-Methyl-5-(2-phosphooxyethyl)thiazole; 4-Amino-2-methyl-5-(phosphooxymethyl)pyrimidine; 4-Amino-5-hydroxymethyl-2-methylpyrimidine diphosphate; Thiamine aldehyde; 1-Deoxy-D-xylulose 5-phosphate; Iminoglycine; Sulfur-carrier protein; [Enzyme]-cysteine; [Enzyme]-S-sulfanylcysteine; Adenylyl-[sulfur-carrier protein]; Thiocarboxy-[sulfur-carrier protein]; N-Formyl-4-amino-5-aminomethyl-2-methylpyrimidine; 2-[(2R,5Z)-2-Carboxy-4-methylthiazol-5(2H)-ylidene]ethyl phosphate; 2-(2-Carboxy-4-methylthiazol-5-yl)ethyl phosphate; 4-Amino-5-aminomethyl-2-methylpyrimidine; ADP-5-ethyl-4-methylthiazole-2-carboxylate

Modules complete in this genome:
* Thiamine salvage pathway, HMP/HET => TMP (M00899)

Related pathways:
* Glycolysis / Gluconeogenesis; Purine metabolism; Glycine, serine and threonine metabolism; Cysteine and methionine metabolism; Phenylalanine, tyrosine and tryptophan biosynthesis; Vitamin B6 metabolism
